Pathway: RNA polymerase - Collinsella sp. zg1085
KEGG pathway coll03020
Organism: Collinsella sp. zg1085 (Prokaryotes > Bacteria > Actinomycetota > Collinsella)
Projected from a reference pathway through KEGG orthologs, so not all of it need apply to this organism.
Class: Genetic Information Processing > Transcription

## Genes
  KPC83_05605: DNA-directed RNA polymerase subunit beta [K03043; EC 2.7.7.6]
  KPC83_05600: DNA-directed RNA polymerase subunit beta' [K03046; EC 2.7.7.6]
  KPC83_01665: DNA-directed RNA polymerase subunit alpha [K03040; EC 2.7.7.6]
  KPC83_03690: DNA-directed RNA polymerase subunit omega [K03060; EC 2.7.7.6]
